Organism: Pisum sativum
Source: MapMan bin assignment (PLAZA 5.0)

Regulatory protein (1):
Psat1g221200

MapMan bin: Lipid metabolism > phytosterol biosynthesis > phytosterol homeostasis
Identifier: 5.5.5
Parent bin: Lipid metabolism > phytosterol biosynthesis
Child terms with annotated genes: Lipid metabolism > phytosterol biosynthesis > phytosterol homeostasis > regulatory protein (HISE1) (1)
